One subsystem of EMBL GEMs Saccharomonospora viridis DSM 43017, a genome-scale metabolic model of Saccharomonospora viridis DSM 43017: 11 reactions and 15 genes.
The model file names no subsystems; reactions are grouped by the subsystem or pathway that their identifiers have in BiGG, VMH, KEGG or MetaCyc, so a group may be only a fragment of its pathway.

1. Glycolaldehyde dehydrogenase, EC 1.2.1.21
   Glycolaldehyde + H2O + NAD+ => Glycolate + 2 H+ + NADH  (cytosol)
   Genes: WP_012796053.1 or WP_015786035.1 or WP_041323448.1

2. 2-amino-4-hydroxy-6-hydroxymethyldihydropteridine diphosphokinase
   ATP + 2 Amino 4 hydroxy 6 hydroxymethyl 7 8 dihydropteridine => AMP + H+ + 2 Amino 4 hydroxy 6 hydroxymethyl 7 8 dihydropteridine diphosphate  (cytosol)
   Genes: WP_015787827.1

3. Dihydropteroate synthase, EC 2.5.1.15
   4-Aminobenzoate + 2 Amino 4 hydroxy 6 hydroxymethyl 7 8 dihydropteridine diphosphate => Dihydropteroate + Diphosphate  (cytosol)
   Genes: WP_015785521.1 or WP_015785541.1 or WP_037310195.1

4. Formyltetrahydrofolate deformylase, EC 3.5.1.10
   10-Formyltetrahydrofolate + H2O => Formate + H+ + 5,6,7,8-Tetrahydrofolate  (cytosol)
   Genes: WP_012795775.1 or WP_015785538.1 or WP_015786223.1

5. Glycine Cleavage System, EC 2.1.2.10
   Glycine + NAD+ + 5,6,7,8-Tetrahydrofolate => CO2 + 5,10-Methylenetetrahydrofolate + NADH + Ammonium  (cytosol)
   Genes: WP_015785696.1

6. Methylenetetrahydrofolate dehydrogenase (NADP), EC 1.5.1.5
   5,10-Methylenetetrahydrofolate + NADP+ <=> 5,10-Methenyltetrahydrofolate + NADPH  (cytosol)
   Genes: WP_012796004.1 or WP_015785539.1

7. Methenyltetrahydrofolate cyclohydrolase, EC 3.5.4.9
   H2O + 5,10-Methenyltetrahydrofolate <=> 10-Formyltetrahydrofolate + H+  (cytosol)
   Genes: WP_012796004.1 or WP_015785539.1

8. Methylenetetrahydrofolate dehydrogenase  NAD, EC 1.5.1.15
   5,10-Methylenetetrahydrofolate + NAD+ => 5,10-Methenyltetrahydrofolate + NADH  (cytosol)
   Genes: WP_012796004.1

9. 5,10-methylenetetrahydrofolate reductase (NADH), EC 1.5.1.20
   2 H+ + 5,10-Methylenetetrahydrofolate + NADH => 5-Methyltetrahydrofolate + NAD+  (cytosol)
   Genes: WP_085979524.1

10. 5,10-methylenetetrahydrofolate reductase (NADH), EC 1.5.1.20
   H+ + 5,10-Methylenetetrahydrofolate + NADH => 5-Methyltetrahydrofolate + NAD+  (cytosol)
   Genes: WP_085979524.1

11. 5 10 methylenetetrahydrofolatereductase  NADPH, EC 1.5.1.20
   2 H+ + 5,10-Methylenetetrahydrofolate + NADPH => 5-Methyltetrahydrofolate + NADP+  (cytosol)
   Genes: WP_015785537.1 or WP_085979524.1

Genes: WP_015785521.1, WP_015785541.1, WP_037310195.1, WP_012795775.1, WP_015785538.1, WP_015786223.1, WP_012796053.1, WP_015786035.1, WP_041323448.1, WP_015785696.1, WP_015787827.1, WP_012796004.1, WP_015785539.1, WP_085979524.1, WP_015785537.1

Subsystem: Folate Metabolism